pyridoxal 5'-phosphate biosynthesis II

Organism: Streptococcus pneumoniae D39
Source: SPNE373153Cyc 17.0 (computationally predicted pathway/genome database)

Reaction steps:
1. D-ribose 5-phosphate + D-glyceraldehyde 3-phosphate + L-glutamine => H+ + pyridoxal 5'-phosphate + L-glutamate + phosphate + 3 H2O (EC 4.3.3.6; RXN-11322)
   enzyme: pyridoxal biosynthesis lyase PdxS, encoded by SPD_1297; located in cytoplasm

Genes (1): SPD_1297

Identifier: PWY-6466
Synonyms: vitamin B6 biosynthesis
Pathway class: Vitamin B6 Biosynthesis
Linked pathways: D-glyceraldehyde 3-phosphate -> Glycolysis; D-ribose 5-phosphate -> pentose phosphate pathway (non-oxidative branch); L-glutamine -> glutamine biosynthesis I
Evidence: computational
